Pathway: Ubiquinone and other terpenoid-quinone biosynthesis - Marixanthomonas sp. SCSIO 43207
KEGG pathway marx00130
Organism: Marixanthomonas sp. SCSIO 43207 (Prokaryotes > Bacteria > Bacteroidota > Marixanthomonas)
Derived from the reference map by orthology, which does not show that the pathway is active here.
Class: Metabolism > Metabolism of cofactors and vitamins

Menaquinone biosynthesis, chorismate (+ polyprenyl-PP) => menaquinol (module M00116, partly present):
(1) Chorismate <=> Isochorismate (R01717, EC 5.4.4.2). Catalysed by isochorismate synthase: INR76_09655.
(2) Isochorismate => 2-Succinyl-5-enolpyruvyl-6-hydroxy-3-cyclohexene-1-carboxylate. Isochorismate + 2-Oxoglutarate <=> 2-Succinyl-5-enolpyruvyl-6-hydroxy-3-cyclohexene-1-carboxylate + CO2 (R08165, EC 2.2.1.9). Catalysed by 2-succinyl-5-enolpyruvyl-6-hydroxy-3-cyclohexene-1-carboxylate synthase: menD (INR76_09660).
(3) 2-Succinyl-5-enolpyruvyl-6-hydroxy-3-cyclohexene-1-carboxylate => (1R,6R)-6-Hydroxy-2-succinylcyclohexa-2,4-diene-1-carboxylate. Reaction R08166. No gene is listed for this step.
(4) (1R,6R)-6-Hydroxy-2-succinylcyclohexa-2,4-diene-1-carboxylate => 2-Succinylbenzoate. 2-Succinylbenzoate + H2O <=> (1R,6R)-6-Hydroxy-2-succinylcyclohexa-2,4-diene-1-carboxylate (R04031, EC 4.2.1.113). Catalysed by o-succinylbenzoate synthase: INR76_08875.
(5) 2-Succinylbenzoate => 2-Succinylbenzoyl-CoA. ATP + 2-Succinylbenzoate + CoA <=> AMP + Diphosphate + 2-Succinylbenzoyl-CoA (R04030, EC 6.2.1.26). Catalysed by o-succinylbenzoate---CoA ligase: INR76_08885.
(6) 2-Succinylbenzoyl-CoA <=> 1,4-Dihydroxy-2-naphthoyl-CoA. 2-Succinylbenzoyl-CoA <=> 1,4-Dihydroxy-2-naphthoyl-CoA + H2O (R07263, EC 4.1.3.36). Catalysed by naphthoate synthase: INR76_09685.
(7) 1,4-Dihydroxy-2-naphthoyl-CoA => 1,4-Dihydroxy-2-naphthoate. 1,4-Dihydroxy-2-naphthoyl-CoA + H2O <=> 1,4-Dihydroxy-2-naphthoate + CoA (R07262, EC 3.1.2.28). Catalysed by 1,4-dihydroxy-2-naphthoyl-CoA hydrolase: INR76_09650.
(8) 1,4-Dihydroxy-2-naphthoate + all-trans-Polyprenyl diphosphate => Demethylmenaquinol. all-trans-Polyprenyl diphosphate + 1,4-Dihydroxy-2-naphthoate <=> Demethylmenaquinol + Diphosphate + CO2 (R10757, EC 2.5.1.74). Catalysed by 1,4-dihydroxy-2-naphthoate polyprenyltransferase: menA (INR76_08860).
(9) Demethylmenaquinol => Menaquinol. Demethylmenaquinol + S-Adenosyl-L-methionine <=> Menaquinol + S-Adenosyl-L-homocysteine (R09736, EC 2.1.1.163). Catalysed by demethylmenaquinone methyltransferase / 2-methoxy-6-polyprenyl-1,4-benzoquinol methylase: ubiE (INR76_01440).

Further reactions:
* 2-Methoxy-6-all-trans-polyprenyl-1,4-benzoquinol => 5-Methoxy-2-methyl-3-(all-trans-polyprenyl)benzene-1,4-diol. S-Adenosyl-L-methionine + 2-Methoxy-6-all-trans-polyprenyl-1,4-benzoquinol <=> S-Adenosyl-L-homocysteine + 5-Methoxy-2-methyl-3-(all-trans-polyprenyl)benzene-1,4-diol (R09737, EC 2.1.1.201). Catalysed by demethylmenaquinone methyltransferase / 2-methoxy-6-polyprenyl-1,4-benzoquinol methylase: ubiE.
* 3-(4-Hydroxyphenyl)pyruvate => Homogentisate. 3-(4-Hydroxyphenyl)pyruvate + Oxygen <=> Homogentisate + CO2 (R02521, EC 1.13.11.27). Catalysed by 4-hydroxyphenylpyruvate dioxygenase: hppD (INR76_03365).
* 2-Polyprenyl-6-methoxy-1,4-benzoquinone + S-Adenosyl-L-methionine <=> 2-Polyprenyl-3-methyl-6-methoxy-1,4-benzoquinone + S-Adenosyl-L-homocysteine (R08774). Catalysed by demethylmenaquinone methyltransferase / 2-methoxy-6-polyprenyl-1,4-benzoquinol methylase: ubiE.
